MapMan bin: Cellular respiration > oxidative phosphorylation > NADH dehydrogenase complex > non-core modules > component NduFS4
Species: Eucalyptus grandis
Database: MapMan bin assignment (PLAZA 5.0)
Identifier: 2.4.1.4.3
Parent bin: Cellular respiration > oxidative phosphorylation > NADH dehydrogenase complex > non-core modules

Genes assigned to this bin (1):
- LOC104418437 (NADH dehydrogenase [ubiquinone] iron-sulfur protein 4, mitochondrial)
